Sulfur relay system - Enterobacteriaceae bacterium S05
KEGG pathway ebu04122
Organism: Enterobacteriaceae bacterium S05 (Prokaryotes > Bacteria > Enterobacteria > unclassified Enterobacteriaceae)
Genes are placed on KEGG's reference pathway by orthology. The organism may not use every step.
Class: Genetic Information Processing > Folding, sorting and degradation

[Interactions and regulation (reference wiring, genes placed by orthology)]
CUC76_22065 [iscS] activates CUC76_22120 [TST].
CUC76_22065 [iscS] activates CUC76_17085 [tusA].
CUC76_17085 [tusA] activates CUC76_17625 [tusD].
CUC76_17625 [tusD] activates CUC76_17630 [tusC] and CUC76_06330 [tusE].
CUC76_06330 [tusE] activates mnmA by binding.
moaD binds moeB.
moaD activates CUC76_07270 [MOCS2B].
CUC76_04630 [ynjE] is linked to CUC76_22065 [iscS] (relation type not given).
CUC76_22065 [iscS] activates moeB.
CUC76_17635 [tusB] activates CUC76_17630 [tusC].
CUC76_22065 [iscS] activates CUC76_09715 [thiI].
CUC76_09715 [thiI] binds thiF.
CUC76_14230 [thiS] activates thiF.

[Genes]
CUC76_22065: IscS subfamily cysteine desulfurase [K04487; EC 2.8.1.7]
CUC76_22120: 3-mercaptopyruvate sulfurtransferase [K01011; EC 2.8.1.1, 2.8.1.2]
CUC76_17085: sulfurtransferase TusA [K04085; EC 2.8.1.-]
CUC76_17635: sulfurtransferase TusB [K07237]
CUC76_17630: sulfurtransferase TusC [K07236]
CUC76_17625: sulfurtransferase TusD [K07235; EC 2.8.1.-]
CUC76_06330: sulfurtransferase TusE [K11179; EC 2.8.1.-]
mnmA (CUC76_05550): tRNA 2-thiouridine(34) synthase MnmA [K00566; EC 2.8.1.13]
CUC76_07270: molybdopterin synthase catalytic subunit MoaE [K03635; EC 2.8.1.12]
CUC76_07290: cyclic pyranopterin monophosphate synthase [K03639; EC 4.1.99.22]
moaD (CUC76_07275): molybdopterin synthase sulfur carrier subunit [K03636]
CUC76_04630: sulfurtransferase [K21028; EC 2.8.1.11]
moeB (CUC76_07035): molybdopterin-synthase adenylyltransferase MoeB [K21029; EC 2.7.7.80]
moaC (CUC76_07280): cyclic pyranopterin monophosphate synthase MoaC [K03637; EC 4.6.1.17]
CUC76_11635: molybdopterin adenylyltransferase [K03831; EC 2.7.7.75]
moaB (CUC76_07285): molybdenum cofactor biosynthesis protein B [K03638; EC 2.7.7.75]
CUC76_09715: tRNA 4-thiouridine(8) synthase ThiI [K03151; EC 2.8.1.4]
CUC76_14230: sulfur carrier protein ThiS [K03154]
thiF (CUC76_14225): thiazole biosynthesis adenylyltransferase ThiF [K03148; EC 2.7.7.73]
